Path2Models BMID000000141456: Retinol metabolism
Organism: Aspergillus clavatus (strain ATCC 1007 / CBS 513.65 / DSM 816 / NCTC 3887 / NRRL 1)
2 reactions and 3 genes.
The model assigns no subsystems; reactions are grouped by the KEGG pathway of their KEGG reaction, so a group may be only a fragment of its pathway. Arrows are two-way because the pipeline did not curate directions.

- H(+) + NADH(2-) + retinal <-> all-trans-retinol + NAD(+) in the intracellular. retinol:NAD+ oxidoreductase (EC 1.1.1.1, 1.1.1.105), encoded by ACLA_009560 or ACLA_066630 or ACLA_094350.
- H(+) + retinal + NADPH <-> all-trans-retinol + NADP(+) in the intracellular. retinol: NADP+ oxidoreductase (EC 1.1.1.-, 1.1.1.105, 1.1.1.300), encoded by ACLA_009560 or ACLA_066630 or ACLA_094350.

Genes: ACLA_009560, ACLA_066630, ACLA_094350